One subsystem of 83262.18 (emmamglass/ProbioticsAndWomensHealth), a genome-scale metabolic model of Mycobacteroides immunogenum: 6 reactions and 31 genes.
The model file names no subsystems; reactions are grouped by the subsystem or pathway that their identifiers have in BiGG, VMH, KEGG or MetaCyc, so a group may be only a fragment of its pathway.
Gene identifiers with a prefix, such as tgr:Tgr7_1680, appear to be sequence matches in KEGG and can belong to other species.

- N-Cyclohexylformamide + H+ ⇌ Cyclohexyl isocyanide + H2O in the cytosol. N-cyclohexylformamide hydro-lyase (EC 4.2.1.103), encoded by tgr:Tgr7_1680 or amyb:BKN51_09825 or miz:BAB75_05070 or dko:I596_3290 or sacc:EYD13_19550 or nod:FOH10_22265 or svl:Strvi_4218.
- Cyclohexane + NADH + O2 + H+ → Hexalin + H2O + NAD in the cytosol. rxn04754 (EC 1.14.15.-), encoded by miz:BAB75_20470 or psim:KR76_00635.
- Cyclohexanone + NADPH + O2 + H+ → 2-Oxepanone + H2O + NADP in the cytosol. Cyclohexanone,Nadph:Oxygen Oxidoreductase (6-Hydroxylating 1,2-Lactonizing) (EC 1.14.13.22), encoded by mjd:JDM601_0116 or mbb:BCG_1454c or mshg:MSG_00343 or mfj:MFLOJ_31730 or rha:RHA1_ro09035 or aci:ACIAD2339 or mfj:MFLOJ_28280.
- 2-Oxepanone + H2O → 6-Hydroxyhexanoate + H+ in the cytosol. epsilon-Caprolactone lactonohydrolase (EC 3.1.1.-, 3.1.1.17), encoded by lmoi:VV02_08280 or lmoi:VV02_16325 or pla:Plav_1797 or miz:BAB75_03010 or kphy:AOZ06_24390 or age:AA314_00828 or gph:GEMMAAP_11135 or rhb:NY08_2914 or pmob:HG718_02890 or bgd:bgla_1g34550 or mmal:CKJ54_10500 or miz:BAB75_04735 or brc:BCCGELA001_30945 or mid:MIP_04719.
- 2-Hydroxycyclohexan-1-one + NADPH + O2 + H+ → 1-Oxa-2-oxo-3-hydroxycycloheptane + H2O + NADP in the cytosol. rxn04472 (EC 1.14.13.22), encoded by mjd:JDM601_0116 or mbb:BCG_1454c or mshg:MSG_00343 or mfj:MFLOJ_31730 or rha:RHA1_ro09035 or aci:ACIAD2339 or mfj:MFLOJ_28280.
- FADH2 + 5-Carboxy-2-pentenoyl-CoA → Adipyl-CoA + FAD in the cytosol. dicarboxylate acyl-coa dehydrogenase (c6:0) (EC 1.3.99.-), encoded by sal:Sala_3010.

Subsystem: Caprolactam degradation